# Secondary metabolism > phenolics > flavonoid biosynthesis > chalcones > chalcone synthase activity

Organism: Olea europaea
Source: MapMan bin assignment (PLAZA 5.0)

Secondary metabolism > phenolics > flavonoid biosynthesis > chalcones > chalcone synthase activity > chalcone synthase (CHS) (4):
- Oeu006719.1
- Oeu006720.1
- Oeu016712.1
- Oeu022348.1

Secondary metabolism > phenolics > flavonoid biosynthesis > chalcones > chalcone synthase activity > regulatory substrate adaptor of SCF ubiquitin ligase (KFB-CHS) (5):
- Oeu055460.1
- Oeu056728.1
- Oeu056415.1
- Oeu056417.1
- Oeu001729.1

Identifier: 9.2.2.2.1
Parent bin: Secondary metabolism > phenolics > flavonoid biosynthesis > chalcones
Child terms with annotated genes: Secondary metabolism > phenolics > flavonoid biosynthesis > chalcones > chalcone synthase activity > chalcone synthase (CHS) (4); Secondary metabolism > phenolics > flavonoid biosynthesis > chalcones > chalcone synthase activity > regulatory substrate adaptor of SCF ubiquitin ligase (KFB-CHS) (5)
